MapMan bin: 16 > 3 > 7 > 1
Species: Solanum tuberosum
Database: MapMan bin assignment (Mercator4 v7, UniTato)
Identifier: 16.3.7.1
Parent bin: RNA homeostasis > mitochondrial mRNA homeostasis > mRNA degradosome

Genes assigned to this bin (1):
- Soltu.DM.09G024750
